A KEGG organism pathway
Organism: Enhydra lutris kenyoni (northern sea otter) (Eukaryotes > Animals > Mammals > Carnivora)
Genes are placed on KEGG's reference pathway by orthology. The organism may not use every step.

Interactions and regulation (reference wiring, genes placed by orthology):
Key: -> activation, -| inhibition, => induced expression, =| repressed expression, --- binding, -+- dissociation, ..> indirect effect, -/- lost interaction, ... state change.
111141614 [GNAS]/111141312 [GNAS] -> ADCY3 group (ADCY3, 111157054 [ADCY1], 111153427 [ADCY2], 111162403 [ADCY4], 111155044 [ADCY5], 111157825 [ADCY6], 111157326 [ADCY7], 111146667 [ADCY8], 111156133 [ADCY9])
111143458 [WNT2] group (111143458 [WNT2], 111152038 [WNT2], 111139433 [WNT3], 111158156 [WNT3], 111154909 [WNT4], 111159795 [WNT5], 111144172 [WNT5], 111145739 [WNT6], 111157688 [WNT7], 111159004 [WNT7], 111141267 [WNT8], 111145241 [WNT8], 111139428 [WNT9], 111158202 [WNT9], 111157990 [WNT10], 111144711 [WNT10], 111159478 [WNT11], 111152110 [WNT16], 111158015 [WNT1]) -> 111158141 [FZD2] group (111158141 [FZD2], 111156239 [FZD3], 111154467 [FZD4], 111155536 [FZD5_8], 111143924 [FZD5_8], 111146642 [FZD6], 111141425 [FZD1_7], 111147325 [FZD1_7], 111156537 [FZD9_10], 111146438 [FZD9_10]) (phosphorylation)
111158141 [FZD2] group -> 111157367 [GNAO]/111153498 [GNAQ] (phosphorylation)
111157367 [GNAO]/111153498 [GNAQ] -> 111154625 [DVL] group (111154625 [DVL], 111161117 [DVL], 111148907 [DVL], 111149303 [DVL]) (phosphorylation)
111154625 [DVL] group -| 111149921 [GSK3B]
111149921 [GSK3B] -| 111159001 [CTNNB1] (phosphorylation)
111159001 [CTNNB1] -> 111141244 [TCF7] group (111141244 [TCF7], 111148131 [TCF7L1], 111145217 [TCF7L2], 111154120 [LEF1])
111141244 [TCF7] group => MITF
111162516 [PKA]/111143399 [PKA] -> the complex of EP300/CREBBP + 111147575 [CREB1] group (111147575 [CREB1], 111151973 [CREB3], 111146280 [CREB3], 111150050 [CREB3], 111138943 [CREB3], 111161856 [CREB3]) (phosphorylation)
the complex of EP300/CREBBP + 111147575 [CREB1] group => MITF
111142191 [KITLG] -> KIT
KIT -> 111140316 [HRAS]/111159984 [KRAS]/111143238 [NRAS]
111140316 [HRAS]/111159984 [KRAS]/111143238 [NRAS] -> 111144322 [RAF1]
111144322 [RAF1] -> 111153158 [MAP2K1]/111161815 [MAP2K2] (phosphorylation)
111153158 [MAP2K1]/111161815 [MAP2K2] -> 111162236 [ERK]/111142759 [ERK] (phosphorylation)
111162236 [ERK]/111142759 [ERK] -> MITF (phosphorylation)
MITF => 111154441 [TYR]; 111156610 [TYRP1]; 111147121 [DCT]
111156738 [EDN1] -> 111146994 [EDNRB]
111146994 [EDNRB] -> GNAI3 group (GNAI3, 111157367 [GNAO], 111155312 [GNAI], 111143783 [GNAI])
GNAI3 group -> 111141432 [PLCB] group (111141432 [PLCB], 111162302 [PLCB], 111141620 [PLCB], 111150005 [PLCB])
111141432 [PLCB] group is linked to 111158594 [CALM] group (111158594 [CALM], 111158606 [CALM], 111154855 [CALM], 111160633 [CALM], 111155835 [CALM], 111148494 [CALM], 111153268 [CALM]) via Calcium cation
111141432 [PLCB] group is linked to 111158087 [PRKCA]/111162208 [PRKCB]/111139613 [PRKCG] via Diacylglycerol
111158594 [CALM] group -> 111140840 [CAMK2] group (111140840 [CAMK2], 111145432 [CAMK2], 111153485 [CAMK2], 111156985 [CAMK2])
111158087 [PRKCA]/111162208 [PRKCB]/111139613 [PRKCG] ..> 111162516 [PKA]/111143399 [PKA]
111162208 [PRKCB] -> 111154441 [TYR] (phosphorylation)

Genes:
111154189: pro-opiomelanocortin [K05228]
ASIP (111141926): agouti-signaling protein [K08725]
111141614: LOW QUALITY PROTEIN: guanine nucleotide-binding protein G(s) subunit alpha isoforms XLas [K04632]
111141312: neuroendocrine secretory protein 55 [K04632]
111157054: adenylate cyclase type 1 [K08041; EC 4.6.1.1]
111153427: adenylate cyclase type 2 [K08042; EC 4.6.1.1]
ADCY3 (111154044): adenylate cyclase type 3 isoform X1 [K08043; EC 4.6.1.1]
111162403: adenylate cyclase type 4 isoform X1 [K08044; EC 4.6.1.1]
111155044: adenylate cyclase type 5 [K08045; EC 4.6.1.1]
111157825: adenylate cyclase type 6 [K08046; EC 4.6.1.1]
111157326: adenylate cyclase type 7 isoform X1 [K08047; EC 4.6.1.1]
111146667: adenylate cyclase type 8 [K08048; EC 4.6.1.1]
111156133: adenylate cyclase type 9 [K08049; EC 4.6.1.1]
111162516: cAMP-dependent protein kinase catalytic subunit alpha isoform X1 [K04345; EC 2.7.11.11]
111143399: cAMP-dependent protein kinase catalytic subunit beta isoform X1 [K04345; EC 2.7.11.11]
111147575: cyclic AMP-responsive element-binding protein 1 [K05870]
111151973: cyclic AMP-responsive element-binding protein 3 [K09048]
111146280: cyclic AMP-responsive element-binding protein 3 [K09048]
111150050: cyclic AMP-responsive element-binding protein 3 [K09048]
111138943: cyclic AMP-responsive element-binding protein 3 [K09048]
111161856: cyclic AMP-responsive element-binding protein 3 [K09048]
EP300 (111157665): histone acetyltransferase p300 [K04498; EC 2.3.1.48]
CREBBP (111156131): LOW QUALITY PROTEIN: CREB-binding protein [K04498; EC 2.3.1.48]
MITF (111143979): microphthalmia-associated transcription factor isoform X1 [K09455]
111158015: wingless-type MMTV integration site family, member 1 [K03209]
111143458: wingless-type MMTV integration site family, member 2 [K00182]
111152038: wingless-type MMTV integration site family, member 2 [K00182]
111139433: wingless-type MMTV integration site family, member 3 [K00312]
111158156: wingless-type MMTV integration site family, member 3 [K00312]
111154909: wingless-type MMTV integration site family, member 4 [K00408]
111159795: wingless-type MMTV integration site family, member 5 [K00444]
111144172: wingless-type MMTV integration site family, member 5 [K00444]
111145739: wingless-type MMTV integration site family, member 6 [K00445]
111157688: wingless-type MMTV integration site family, member 7 [K00572]
111159004: wingless-type MMTV integration site family, member 7 [K00572]
111141267: wingless-type MMTV integration site family, member 8 [K00714]
111145241: wingless-type MMTV integration site family, member 8 [K00714]
111139428: wingless-type MMTV integration site family, member 9 [K01064]
111158202: wingless-type MMTV integration site family, member 9 [K01064]
111157990: wingless-type MMTV integration site family, member 10 [K01357]
111144711: wingless-type MMTV integration site family, member 10 [K01357]
111159478: wingless-type MMTV integration site family, member 11 [K01384]
111152110: wingless-type MMTV integration site family, member 16 [K01558]
111141425: frizzled 1/7 [K02432]
111147325: frizzled 1/7 [K02432]
111158141: frizzled 2 [K02235]
111156239: frizzled 3 [K02329]
111154467: frizzled 4 [K02354]
111155536: frizzled 5/8 [K02375]
111143924: frizzled 5/8 [K02375]
111146642: frizzled 6 [K02376]
111156537: frizzled 9/10 [K02842]
111146438: frizzled 9/10 [K02842]
111157367: guanine nucleotide-binding protein G(o) subunit alpha [K04534]
111153498: guanine nucleotide-binding protein G(q) subunit alpha [K04634]
111154625: segment polarity protein dishevelled [K02353]
111161117: segment polarity protein dishevelled [K02353]
111148907: segment polarity protein dishevelled [K02353]
111149303: segment polarity protein dishevelled [K02353]
111149921: glycogen synthase kinase-3 beta isoform X1 [K03083; EC 2.7.11.26]
111159001: catenin beta 1 [K02105]
111141244: transcription factor 7 [K02620]
111148131: transcription factor 7-like 1 [K04490]
111145217: transcription factor 7-like 2 [K04491]
111154120: lymphoid enhancer-binding factor 1 [K04492]
111142191: kit ligand [K05461]
KIT (111148912): mast/stem cell growth factor receptor Kit isoform X1 [K05091; EC 2.7.10.1]
111140316: GTPase HRas isoform X1 [K02833]
111159984: GTPase KRas isoform X1 [K07827]
111143238: GTPase NRas [K07828]
111144322: RAF proto-oncogene serine/threonine-protein kinase isoform X1 [K04366; EC 2.7.11.1]
111153158: dual specificity mitogen-activated protein kinase kinase 1 [K04368; EC 2.7.12.2]
111161815: dual specificity mitogen-activated protein kinase kinase 2 [K04369; EC 2.7.12.2]
111162236: LOW QUALITY PROTEIN: mitogen-activated protein kinase 3 [K04371; EC 2.7.11.24]
111142759: mitogen-activated protein kinase 1 [K04371; EC 2.7.11.24]
111154441: tyrosinase [K00505; EC 1.14.18.1]
111156610: 5,6-dihydroxyindole-2-carboxylic acid oxidase [K00506; EC 1.14.18.-]
111147121: L-dopachrome tautomerase [K01827; EC 5.3.3.12]
111156738: endothelin-1 [K16366]
111146994: endothelin receptor type B [K04198]
111155312: guanine nucleotide-binding protein G(i) subunit alpha-1 [K04630]
111143783: guanine nucleotide-binding protein G(i) subunit alpha-2 [K04630]
GNAI3 (111143343): guanine nucleotide-binding protein G(k) subunit alpha [K04630]
111141432: 1-phosphatidylinositol 4,5-bisphosphate phosphodiesterase beta-1 [K05858; EC 3.1.4.11]
111162302: 1-phosphatidylinositol 4,5-bisphosphate phosphodiesterase beta-2 isoform X1 [K05858; EC 3.1.4.11]
111141620: 1-phosphatidylinositol 4,5-bisphosphate phosphodiesterase beta-4 isoform X1 [K05858; EC 3.1.4.11]
111150005: 1-phosphatidylinositol 4,5-bisphosphate phosphodiesterase beta-3 isoform X1 [K05858; EC 3.1.4.11]
111158594: calmodulin-like [K02183]
111158606: calmodulin-like protein 3 [K02183]
111154855: calmodulin-like protein 6 [K02183]
111160633: calmodulin-3 [K02183]
111155835: calmodulin-2 [K02183]
111148494: calmodulin-1 isoform X1 [K02183]
111153268: calmodulin-like protein 4 isoform X1 [K02183]
111140840: calcium/calmodulin-dependent protein kinase type II subunit alpha [K04515; EC 2.7.11.17]
111145432: calcium/calmodulin-dependent protein kinase type II subunit gamma isoform X1 [K04515; EC 2.7.11.17]
111153485: calcium/calmodulin-dependent protein kinase type II subunit delta isoform X1 [K04515; EC 2.7.11.17]
111156985: calcium/calmodulin-dependent protein kinase type II subunit beta [K04515; EC 2.7.11.17]
111158087: protein kinase C alpha type isoform X1 [K02677; EC 2.7.11.13]
111162208: protein kinase C beta type isoform X1 [K19662; EC 2.7.11.13]
111139613: protein kinase C gamma type [K19663; EC 2.7.11.13]

Compounds on the reference map, across all species:
Calcium cation; L-Tyrosine; Diacylglycerol; 3',5'-Cyclic AMP; D-myo-Inositol 1,4,5-trisphosphate; Melanin

Name of this pathway: Melanogenesis - Enhydra lutris kenyoni (northern sea otter)
KEGG pathway elk04916
Class: Organismal Systems > Endocrine system

Cutaneous melanin pigment plays a critical role in camouflage, mimicry, social communication, and protection against harmful effects of solar radiation. Melanogenesis is under complex regulatory control by multiple agents. The most important positive regulator of melanogenesis is the MC1 receptor with its ligands melanocortic peptides. MC1R activates the cyclic AMP (cAMP) response-element binding protein (CREB). Increased expression of MITF and its activation by phosphorylation (P) stimulate the transcription of tyrosinase (TYR), tyrosinase-related protein 1 (TYRP1), and dopachrome tautomerase (DCT), which produce melanin. Melanin synthesis takes place within specialized intracellular organelles named melanosomes. Melanin-containing melanosomes then move from the perinuclear region to the dendrite tips and are transferred to keratinocytes by a still not well-characterized mechanism.

Related pathways:
Tyrosine metabolism; MAPK signaling pathway; Wnt signaling pathway; Melanoma
